Organism: Guptibacillus hwajinpoensis. Proteins placed by automatic annotation (unreviewed entries).

Sub-pathway: phosphatidylglycerol from CDP-diacylglycerol
Step 1 of 2: CDP-diacylglycerol--glycerol-3-phosphate 1-phosphatidyltransferase (EC 2.7.8.5). Genes: AB986_05055 (A0A0J6D005)
  a CDP-1,2-diacyl-sn-glycerol + sn-glycerol 3-phosphate = a 1,2-diacyl-sn-glycero-3-phospho-(1'-sn-glycero-3'-phosphate) + CMP + H(+) [RHEA:12593]

Pathway: phosphatidylglycerol biosynthesis (phospholipid metabolism) in Guptibacillus hwajinpoensis.
